Phospholipid metabolism in Wansuia hejianensis

Class: Lipid metabolism. Proteins placed by automatic annotation (unreviewed entries).

Member: acyl phosphate:glycerol-3-phosphate acyltransferase (EC 2.3.1.275). Genes: plsY (H9Q79_11675, A0A7G9G9U9), plsY (H9Q79_03110, A0A7G9GER1)
  an acyl phosphate + sn-glycerol 3-phosphate = a 1-acyl-sn-glycero-3-phosphate + phosphate [RHEA:34075]
Member: phosphate acyltransferase (EC 2.3.1.274). Genes: plsX (H9Q79_02490, A0A7G9GHW9)
  a fatty acyl-[ACP] + phosphate = an acyl phosphate + holo-[ACP] [RHEA:42292]
